EMBL GEMs Bergeriella denitrificans NBRC 102155: Nucleotide Salvage Pathway
Organism: Bergeriella denitrificans NBRC 102155
72 reactions and 36 genes.
The model file names no subsystems; reactions are grouped by the subsystem or pathway that their identifiers have in BiGG, VMH, KEGG or MetaCyc, so a group may be only a fragment of its pathway.

reaction | equation | compartment | EC | gene rule | PMID
Adenylate kinase | AMP + ATP <-> 2 ADP | cytosol | 2.7.4.3 | WP_066076551.1 | -
Adentylate kinase (GTP) | AMP + GTP <-> ADP + GDP | cytosol | 2.7.4.4 | WP_066076551.1 | -
ADPribose diphosphatase | ADPribose + H2O -> AMP + 2 H+ + Alpha-D-Ribose 5-phosphate | cytosol | 3.6.1.13 | WP_066078018.1 | -
Ap4A synthetase | 2 ATP + H+ -> P1,P4-Bis(5'-adenosyl) tetraphosphate + Diphosphate | cytosol | 2.7.7 | WP_066079471.1 | -
Ap4A hydrolase | P1,P4-Bis(5'-adenosyl) tetraphosphate + H2O -> 2 ADP + 2 H+ | cytosol | 3.6.1.41 | WP_066077588.1 | -
ATP amine hydrolysis (spontaneous) | ATP + H+ + H2O -> ITP + Ammonium | cytosol | 3.5.4.18 | none (spontaneous) | -
Adentylate kinase (ITP) | AMP + ITP <-> ADP + IDP | cytosol | - | WP_066076551.1 | -
Nucleoside-triphosphatase (ITP) | H2O + ITP -> H+ + IDP + Phosphate | cytosol | 3.6.1.5 | WP_066081152.1 | -
Nucleoside triphosphate pyrophosphorylase (itp) | H2O + ITP -> H+ + IMP + Diphosphate | cytosol | 3.6.1.8 | WP_066077549.1 | -
5'-nucleotidase (IMP) | H2O + IMP -> Inosine + Phosphate | cytosol | 3.1.3.5 | WP_066076517.1 | -
Insosine kinase | ATP + Inosine -> ADP + H+ + IMP | cytosol | 2.7.1.73 | - | -
Cytidylate kinase (CMP) | ATP + CMP <-> ADP + CDP | cytosol | 2.7.4.25 | WP_066078099.1 | -
Nucleoside-diphosphate kinase (ATP:CDP) | ATP + CDP <-> ADP + CTP | cytosol | 2.7.4.6 | WP_066076551.1 or WP_066078113.1 | -
Nucleoside-triphosphatase (CTP) | CTP + H2O -> CDP + H+ + Phosphate | cytosol | 3.6.1.5 | WP_066081152.1 | -
Ribonucleoside-diphosphate reductase (CDP) | CDP + Reduced thioredoxin -> DCDP + H2O + Oxidized thioredoxin | cytosol | 1.17.4.1 | WP_066080602.1 or (WP_066076921.1 and WP_066076939.1) or (WP_066076921.1 and WP_066076939.1 and WP_066080602.1) | -
Cytidylate kinase (dCMP) | ATP + DCMP <-> ADP + DCDP | cytosol | 2.7.4.25 | WP_066078099.1 | -
Nucleoside-diphosphate kinase (ATP:dCDP) | ATP + DCDP <-> ADP + DCTP | cytosol | 2.7.4.6 | WP_066076551.1 or WP_066078113.1 | -
DCTP deaminase | DCTP + H+ + H2O -> DUTP + Ammonium | cytosol | 3.5.4.13 | WP_066077120.1 | -
DUTP diphosphatase | DUTP + H2O -> DUMP + H+ + Diphosphate | cytosol | 3.6.1.23 | WP_066081166.1 | -
5'-nucleotidase (dUMP) | DUMP + H2O -> Deoxyuridine + Phosphate | cytosol | 3.1.3.89 | WP_066076517.1 or WP_066077813.1 | -
Deoxyuridine kinase (ATP:Deoxyuridine) | ATP + Deoxyuridine -> ADP + DUMP + H+ | cytosol | 2.7.1.21 | - | -
Thymidylate synthase | DUMP + 5,10-Methylenetetrahydrofolate -> 7,8-Dihydrofolate + DTMP | cytosol | 2.1.1.45 | WP_066076285.1 or WP_066078080.1 | -
DTMP kinase | ATP + DTMP <-> ADP + DTDP | cytosol | 2.7.4.9 | WP_066078944.1 | -
Nucleoside-diphosphate kinase (ATP:dTDP) | ATP + DTDP <-> ADP + DTTP | cytosol | 2.7.4.6 | WP_066076551.1 or WP_066078113.1 | -
5'-nucleotidase (dTMP) | DTMP + H2O -> Phosphate + Thymidine | cytosol | 3.1.3.89 | WP_066076517.1 or WP_066077813.1 | -
Thymidine kinase (ATP:thymidine) | ATP + Thymidine -> ADP + DTMP + H+ | cytosol | 2.7.1.21 | - | -
Uridylate kinase (dUMP) | ATP + DUMP <-> ADP + DUDP | cytosol | 2.7.4.9 | WP_066079019.1 | -
Nucleoside-diphosphate kinase (ATP:dUDP) | ATP + DUDP <-> ADP + DUTP | cytosol | 2.7.4.6 | WP_066076551.1 or WP_066078113.1 | -
Nucleoside triphosphate pyrophosphorylase (dctp) | DCTP + H2O -> DCMP + H+ + Diphosphate | cytosol | 3.6.1.65 | WP_066077626.1 | -
5'-nucleotidase (dCMP) | DCMP + H2O -> Deoxycytidine + Phosphate | cytosol | 3.1.3.89 | WP_066076517.1 | -
Nucleoside triphosphate pyrophosphorylase (ctp) | CTP + H2O -> CMP + H+ + Diphosphate | cytosol | 3.6.1.8 | WP_066077626.1 | -
Diguanylate cyclase | 2 GTP -> 2 Diphosphate + Cyclic diguanosine monophosphate | cytosol | - | WP_066076788.1 or WP_066077000.1 or WP_066077003.1 or WP_066078615.1 or WP_066078617.1 | -
GTP amine hydrolysis (spontaneous) | GTP + H+ + H2O -> Ammonium + XTP | cytosol | - | none (spontaneous) | -
Nucleoside triphosphate pyrophosphorylase (xtp) | H2O + XTP -> H+ + Diphosphate + Xanthosine 5'-phosphate | cytosol | 3.6.1.66 | WP_066077549.1 | -
5'-nucleotidase (XMP) | H2O + Xanthosine 5'-phosphate -> Phosphate + Xanthosine | cytosol | 3.1.3.5 | WP_066076517.1 | -
Guanine phosphoribosyltransferase | Guanine + 5-Phospho-alpha-D-ribose 1-diphosphate -> GMP + Diphosphate | cytosol | 2.4.2.8 | WP_066079272.1 or WP_066079796.1 | -
Guanylate kinase (GMP:ATP) | ATP + GMP <-> ADP + GDP | cytosol | 2.7.4.8 | WP_066076392.1 | -
5'-nucleotidase (GMP) | GMP + H2O -> Guanosine + Phosphate | cytosol | 3.1.3.5 | WP_066076517.1 | -
Guanosine kinase | ATP + Guanosine -> ADP + GMP + H+ | cytosol | 2.7.1.73 | - | -
Linear diguanylate phosphodiesterase | H2O + 5-Phosphoguanylyl(3->5)guanosine -> 2 GMP + H+ | cytosol | - | - | -
Nucleoside-diphosphate kinase (ATP:GDP) | ATP + GDP <-> ADP + GTP | cytosol | 2.7.4.6 | WP_066076551.1 or WP_066078113.1 | -
Nucleoside-diphosphate kinase (ATP:UDP) | ATP + UDP <-> ADP + UTP | cytosol | 2.7.4.6 | WP_066076551.1 or WP_066078113.1 | -
Nicotinate-nucleotide adenylyltransferase | ATP + H+ + Nicotinate D-ribonucleotide <-> Deamino-NAD+ + Diphosphate | cytosol | 2.7.7.18 | WP_066079760.1 | -
5'-nucleotidase (dIMP) | DIMP + H2O -> Deoxyinosine + Phosphate | cytosol | - | WP_066076517.1 | -
Purine-nucleoside phosphorylase (Deoxyinosine) | Deoxyinosine + Phosphate <-> 2-Deoxy-D-ribose 1-phosphate + Hypoxanthine | cytosol | 2.4.2.4 | - | -
Purine-nucleoside phosphorylase (Deoxyadenosine) | Deoxyadenosine + Phosphate <-> 2-Deoxy-D-ribose 1-phosphate + Adenine | cytosol | 2.4.2.1 | - | -
Adenine phosphoribosyltransferase | Adenine + 5-Phospho-alpha-D-ribose 1-diphosphate -> AMP + Diphosphate | cytosol | 2.4.2.8 | WP_066076388.1 or WP_066079796.1 | -
Hypoxanthine phosphoribosyltransferase (Hypoxanthine) | Hypoxanthine + 5-Phospho-alpha-D-ribose 1-diphosphate -> IMP + Diphosphate | cytosol | 2.4.2.8 | WP_066079272.1 or WP_066079796.1 | -
5'-nucleotidase (CMP) | CMP + H2O -> Cytidine + Phosphate | cytosol | 3.1.3.91 | WP_066076517.1 or WP_066079293.1 | -
ATP:cytidine 5'-phosphotransferase | ATP + Cytidine -> ADP + CMP + H+ | cytosol | 2.7.1.48 | - | -
5'-nucleotidase (AMP) | AMP + H2O -> Adenosine + Phosphate | cytosol | 3.1.3.5 | WP_066076517.1 | -
Adenosine deaminase | Adenosine + H+ + H2O -> Inosine + Ammonium | cytosol | 3.5.4.4 | WP_066080562.1 | -
Adenosine kinase | Adenosine + ATP -> ADP + AMP + H+ | cytosol | 2.7.1.74 | WP_066076551.1 | -
Nucleoside-triphosphatase (GTP) | GTP + H2O -> GDP + H+ + Phosphate | cytosol | 3.6.5.6 | WP_066081152.1 | -
Nucleoside triphosphate pyrophosphorylase (gtp) | GTP + H2O -> GMP + H+ + Diphosphate | cytosol | 3.6.1.8 | WP_066077626.1 | -
Ribonucleoside-diphosphate reductase (ADP) | ADP + Reduced thioredoxin -> DADP + H2O + Oxidized thioredoxin | cytosol | 1.17.4.1 | WP_066080602.1 or (WP_066076921.1 and WP_066076939.1) or (WP_066076921.1 and WP_066076939.1 and WP_066080602.1) | -
Deoxyadenylate kinase | ATP + DAMP <-> ADP + DADP | cytosol | 2.7.4.3 | WP_066076551.1 or WP_066080216.1 | -
Nucleoside-diphosphate kinase (ATP:dADP) | ATP + DADP <-> ADP + DATP | cytosol | 2.7.4.6 | WP_066076551.1 or WP_066078113.1 | -
Nucleoside triphosphate pyrophosphorylase (datp) | DATP + H2O -> DAMP + H+ + Diphosphate | cytosol | 3.6.1.19 | WP_066078415.1 | -
5'-nucleotidase (dAMP) | DAMP + H2O -> Deoxyadenosine + Phosphate | cytosol | 3.1.3.89 | WP_066076517.1 | -
Deoxyadenosine deaminase | Deoxyadenosine + H+ + H2O -> Deoxyinosine + Ammonium | cytosol | 3.5.4.4 | WP_066080562.1 | -
Ribonucleoside-diphosphate reductase (GDP) | GDP + Reduced thioredoxin -> DGDP + H2O + Oxidized thioredoxin | cytosol | 1.17.4.1 | WP_066080602.1 or (WP_066076921.1 and WP_066076939.1) or (WP_066076921.1 and WP_066076939.1 and WP_066080602.1) | -
Deoxyguanylate kinase (dGMP:ATP) | ATP + DGMP <-> ADP + DGDP | cytosol | 2.7.4.8 | WP_066076392.1 | -
Nucleoside-diphosphate kinase (ATP:dGDP) | ATP + DGDP <-> ADP + DGTP | cytosol | 2.7.4.6 | WP_066076551.1 or WP_066078113.1 | -
Nucleoside triphosphate pyrophosphorylase (dgtp) | DGTP + H2O -> DGMP + H+ + Diphosphate | cytosol | 3.6.1.19 | WP_066077626.1 | -
5'-nucleotidase (dGMP) | DGMP + H2O -> Deoxyguanosine + Phosphate | cytosol | 3.1.3.89 | WP_066076517.1 | -
Nucleoside triphosphate tripolyhydrolase | DGTP + H2O -> Deoxyguanosine + Inorganic triphosphate | cytosol | 3.1.5.1 | WP_082790465.1 | -
Ribonucleoside-diphosphate reductase (UDP) | Reduced thioredoxin + UDP -> DUDP + H2O + Oxidized thioredoxin | cytosol | 1.17.4.1 | WP_066080602.1 or (WP_066076921.1 and WP_066076939.1) or (WP_066076921.1 and WP_066076939.1 and WP_066080602.1) | -
Uracil phosphoribosyltransferase | 5-Phospho-alpha-D-ribose 1-diphosphate + Uracil -> Diphosphate + UMP | cytosol | 2.4.2.9 | WP_066078871.1 | -
5'-nucleotidase (UMP) | H2O + UMP -> Phosphate + Uridine | cytosol | 3.1.3.5 | WP_066076517.1 or WP_066077813.1 or WP_066079293.1 | -
UMP kinase | ATP + UMP <-> ADP + UDP | cytosol | 2.7.4.4 | WP_066078099.1 or WP_066079019.1 | -
Xanthine phosphoribosyltransferase | 5-Phospho-alpha-D-ribose 1-diphosphate + Xanthine -> Diphosphate + Xanthosine 5'-phosphate | cytosol | 2.4.2.8 | WP_066079796.1 | -